A KEGG organism pathway
Organism: Actinobacteria bacterium (Prokaryotes > Bacteria > Actinomycetota > unclassified Actinomycetes)
Genes are placed on KEGG's reference pathway by orthology. The organism may not use every step.
Only part of this genome's gene assignments is listed here.

Reaction sequence 1:
1) D-Fructose 6-phosphate => D-Glucosamine 6-phosphate. L-Glutamine + D-Fructose 6-phosphate <=> L-Glutamate + D-Glucosamine 6-phosphate (R00768, EC 2.6.1.16). Catalysed by glutamine---fructose-6-phosphate transaminase (isomerizing): IMCC26256_112067.
2) D-Glucosamine 6-phosphate <=> alpha-D-Glucosamine 1-phosphate. alpha-D-Glucosamine 1-phosphate <=> D-Glucosamine 6-phosphate (R02060, EC 5.4.2.10). Catalysed by phosphoglucosamine mutase: IMCC26256_112068.
3) alpha-D-Glucosamine 1-phosphate => N-Acetyl-alpha-D-glucosamine 1-phosphate. Acetyl-CoA + alpha-D-Glucosamine 1-phosphate <=> CoA + N-Acetyl-alpha-D-glucosamine 1-phosphate (R05332, EC 2.3.1.157). Catalysed by bifunctional UDP-N-acetylglucosamine pyrophosphorylase / glucosamine-1-phosphate N-acetyltransferase: IMCC26256_11388.
4) N-Acetyl-alpha-D-glucosamine 1-phosphate => UDP-N-acetyl-alpha-D-glucosamine. UTP + N-Acetyl-alpha-D-glucosamine 1-phosphate <=> Diphosphate + UDP-N-acetyl-alpha-D-glucosamine (R00416, EC 2.7.7.23). Catalysed by bifunctional UDP-N-acetylglucosamine pyrophosphorylase / glucosamine-1-phosphate N-acetyltransferase: IMCC26256_11388.
5) UDP-N-acetyl-alpha-D-glucosamine => UDP-N-acetyl-3-(1-carboxyvinyl)-D-glucosamine. Phosphoenolpyruvate + UDP-N-acetyl-alpha-D-glucosamine <=> UDP-N-acetyl-3-(1-carboxyvinyl)-D-glucosamine + Orthophosphate (R00660, EC 2.5.1.7). Catalysed by UDP-N-acetylglucosamine 1-carboxyvinyltransferase: IMCC26256_111666.
6) UDP-N-acetyl-3-(1-carboxyvinyl)-D-glucosamine => UDP-N-acetylmuramate. UDP-N-acetylmuramate + NAD+ <=> UDP-N-acetyl-3-(1-carboxyvinyl)-D-glucosamine + NADH + H+ (R03191, EC 1.3.1.98). Catalysed by UDP-N-acetylmuramate dehydrogenase: IMCC26256_11953. Alternatively: UDP-N-acetylmuramate + NADP+ <=> UDP-N-acetyl-3-(1-carboxyvinyl)-D-glucosamine + NADPH + H+ (R03192, EC 1.3.1.98). Catalysed by UDP-N-acetylmuramate dehydrogenase: IMCC26256_11953.

Reaction sequence 2:
1) D-Fructose 6-phosphate <=> D-Mannose 6-phosphate. D-Mannose 6-phosphate <=> D-Fructose 6-phosphate (R00772, EC 5.3.1.8). Catalysed by glucose/mannose-6-phosphate isomerase: IMCC26256_111635.
2) D-Mannose 6-phosphate <=> D-Mannose 1-phosphate (R01818, EC 5.4.2.8). Catalysed by phosphomannomutase: IMCC26256_111637.
3) D-Mannose 1-phosphate <=> GDP-mannose. GTP + D-Mannose 1-phosphate <=> Diphosphate + GDP-mannose (R00885, EC 2.7.7.13). Catalysed by mannose-1-phosphate guanylyltransferase: IMCC26256_111649.

Reaction sequence 3:
1) alpha-D-Galactose => alpha-D-Galactose 1-phosphate. ATP + alpha-D-Galactose <=> ADP + alpha-D-Galactose 1-phosphate (R01092, EC 2.7.1.6). Catalysed by galactokinase: IMCC26256_11750.
2) alpha-D-Galactose 1-phosphate <=> UDP-alpha-D-galactose. UDP-glucose + alpha-D-Galactose 1-phosphate <=> D-Glucose 1-phosphate + UDP-alpha-D-galactose (R00955, EC 2.7.7.12). Catalysed by UDPglucose--hexose-1-phosphate uridylyltransferase: IMCC26256_11751.

Reaction sequence 4 (genes listed for only part of it):
1) alpha-D-Glucose => alpha-D-Glucose 6-phosphate. ATP + alpha-D-Glucose <=> ADP + alpha-D-Glucose 6-phosphate (R01786, EC 2.7.1.2). Catalysed by glucokinase: IMCC26256_11909.
2) alpha-D-Glucose 6-phosphate <=> D-Glucose 1-phosphate. Reaction R00959.
3) D-Glucose 1-phosphate <=> UDP-glucose. UTP + D-Glucose 1-phosphate <=> Diphosphate + UDP-glucose (R00289, EC 2.7.7.9). Catalysed by UTP--glucose-1-phosphate uridylyltransferase: IMCC26256_11313.

Further reactions:
* UDP-glucose => UDP-glucuronate. UDP-glucose + H2O + 2 NAD+ <=> UDP-glucuronate + 2 NADH + 2 H+ (R00286, EC 1.1.1.22). Catalysed by UDPglucose 6-dehydrogenase: IMCC26256_111653.
* UDP-glucose <=> UDP-alpha-D-galactose (R00291, EC 5.1.3.2). Catalysed by UDP-glucose 4-epimerase: IMCC26256_111526, IMCC26256_11406.
* alpha-D-Glucose 6-phosphate <=> beta-D-Fructose 6-phosphate (R02740, EC 5.3.1.9). Catalysed by glucose-6-phosphate isomerase: IMCC26256_1186; glucose/mannose-6-phosphate isomerase: IMCC26256_111635.
* alpha-D-Glucose 6-phosphate <=> D-Fructose 6-phosphate (R13199, EC 5.3.1.9). Catalysed by glucose-6-phosphate isomerase: IMCC26256_1186; glucose/mannose-6-phosphate isomerase: IMCC26256_111635.
* D-Glucose 1-phosphate => dTDP-glucose. dTTP + D-Glucose 1-phosphate <=> Diphosphate + dTDP-glucose (R02328, EC 2.7.7.24). Catalysed by glucose-1-phosphate thymidylyltransferase: IMCC26256_111937.

Name of this pathway: Amino sugar and nucleotide sugar metabolism - Actinobacteria bacterium
KEGG pathway abai00520
Class: Metabolism > Glycan biosynthesis and metabolism

Modules complete in this genome:
* UDP-Gal biosynthesis, Gal => UDP-Gal (M00554)
* UDP-GlcNAc biosynthesis, prokaryotes, Fru-6P => UDP-GlcNAc (M00909)
* UDP-MurNAc biosynthesis, Fru-6P => UDP-MurNAc (M00995)
* GDP-Man biosynthesis, Fru-6P => GDP-Man (M01000)
